Organism: Homo sapiens

Components:
1. MEIOC (Meiosis-specific coiled-coil domain-containing protein MEIOC, UniProt A2RUB1)
2. AHR (Aryl hydrocarbon receptor, UniProt P35869)
3. TTC38 (Tetratricopeptide repeat protein 38, UniProt Q5R3I4)
4. DRC8 (Dynein regulatory complex protein 8, UniProt Q5VUJ9)
5. C2orf66 (Uncharacterized protein C2orf66, UniProt Q6UXQ4)
6. IQCN (IQ domain-containing protein N, UniProt Q9H0B3)

hu.MAP: huMAP3_09925.1
Evidence: machine learning method evidence used in automatic assertion (ECO:0008004)

Complex: Predicted complex AHR-C2orf66-DRC8-IQCN and others
Complex Portal accession: CPX-15722